Riboflavin biosynthesis in Mycoplasma amphoriforme A39

Class: Cofactor biosynthesis. Proteins placed by automatic annotation (unreviewed entries).

Sub-pathway: 2-hydroxy-3-oxobutyl phosphate from D-ribulose 5-phosphate
Step 1 of 1: 3,4-dihydroxy-2-butanone-4-phosphate synthase (EC 4.1.99.12). Genes: ribB (MAMA39_06040, A0A292IIG2)
  D-ribulose 5-phosphate = (2S)-2-hydroxy-3-oxobutyl phosphate + formate + H(+) [RHEA:18457]

Sub-pathway: 5-amino-6-(D-ribitylamino)uracil from GTP
Step 2 of 4: diaminohydroxyphosphoribosylaminopyrimidine deaminase (EC 3.5.4.26); 5-amino-6-(5-phosphoribosylamino)uracil reductase (EC 1.1.1.193). Genes: MAMA39_06020 (A0A292IIF0)
  2,5-diamino-6-hydroxy-4-(5-phosphoribosylamino)-pyrimidine + H2O + H(+) = 5-amino-6-(5-phospho-D-ribosylamino)uracil + NH4(+) [RHEA:21868]
  5-amino-6-(5-phospho-D-ribitylamino)uracil + NADP(+) = 5-amino-6-(5-phospho-D-ribosylamino)uracil + NADPH + H(+) [RHEA:17845]

Sub-pathway: riboflavin from 2-hydroxy-3-oxobutyl phosphate and 5-amino-6-(D-ribitylamino)uracil
Step 1 of 2: 6,7-dimethyl-8-ribityllumazine synthase (EC 2.5.1.78). Genes: ribH (MAMA39_06050, A0A292IJJ0)
  (2S)-2-hydroxy-3-oxobutyl phosphate + 5-amino-6-(D-ribitylamino)uracil = 6,7-dimethyl-8-(1-D-ribityl)lumazine + phosphate + 2 H2O + H(+) [RHEA:26152]

Not placed at a step:
Other members. Genes: MAMA39_05660 (A0A292IJ20)
